Mycolicibacterium austroafricanum MYC038

Carbohydrate-active enzymes of this genome, by CAZy family (locus or protein name [GenBank protein]).
Taxonomy ID: 39687
Lineage: cellular organisms; Bacteria; Bacillati; Actinomycetota; Actinomycetes; Mycobacteriales; Mycobacteriaceae; Mycolicibacterium
Glycoside Hydrolases (GH) in 39 proteins; GlycosylTransferases (GT) in 59 proteins; Polysaccharide Lyases (PL) in 1 proteins; Carbohydrate Esterases (CE) in 22 proteins; Carbohydrate-Binding Modules (CBM) in 5 proteins

GH1
  JN084_25055 [QZT56158.1]
GH3
  JN084_01145 [QZT57265.1]
GH5
  JN084_29380 [QZT60229.1]
GH6
  JN084_29560 [QZT56971.1]
GH8
  JN084_24215 [QZT56007.1]
GH13
  JN084_21235 [QZT55473.1]
  JN084_13655 (TreY) [QZT59507.1]
  JN084_26115 (TreS) [QZT56351.1]
  JN084_15205 [QZT54412.1]
  JN084_12460 [QZT59289.1]
GH15
  JN084_19185 [QZT55118.1]
GH16
  JN084_01940 [QZT57409.1]
  JN084_22300 [QZT55656.1]
  JN084_13425 [QZT59973.1]
  JN084_13120 [QZT59966.1]
GH18+CBM2+CBM2+GH5
  JN084_17535 [QZT60038.1]
GH38
  JN084_05310 [QZT58025.1]
GH57
  JN084_10195 [QZT58898.1]
GH63
  JN084_30045 [QZT57059.1]
GH64
  JN084_23610 [QZT55894.1]
GH65
  JN084_20255 (OtsB) [QZT55299.1]
  JN084_29130 [QZT56894.1]
GH76
  JN084_02400 [QZT57491.1]
GH77
  JN084_15780 (MalQ) [QZT54519.1]
GH130
  JN084_04385 [QZT57860.1]
GH178
  JN084_28955 [QZT56862.1]
GH183
  JN084_26125 [QZT56353.1]
  JN084_27695 [QZT56640.1]
GHnc
  JN084_23765 [QZT55922.1]
  JN084_19515 [QZT55174.1]
  JN084_22120 [QZT55623.1]
  JN084_19520 [QZT55175.1]
  JN084_21535 [QZT55527.1]
  JN084_29910 [QZT60239.1]
GT1
  JN084_09100 [QZT58707.1]
  JN084_11805 [QZT59178.1]
  JN084_24335 [QZT56029.1]
  JN084_19890 [QZT55241.1]
  JN084_19885 [QZT55240.1]
GT2
  JN084_07705 [QZT58467.1]
  JN084_13110 [QZT59410.1]
  JN084_07475 [QZT58425.1]
  JN084_03510 [QZT57699.1]
  JN084_05395 [QZT58040.1]
  JN084_13105 [QZT59409.1]
  JN084_13125 [QZT59412.1]
  JN084_17095 [QZT54751.1]
  JN084_05565 (MftF) [QZT58071.1]
  JN084_25885 [QZT56310.1]
  JN084_28600 [QZT56799.1]
  JN084_28450 [QZT56775.1]
  JN084_21790 [QZT55567.1]
  JN084_24225 [QZT60155.1]
GT4
  JN084_26495 [QZT56422.1]
  JN084_04325 [QZT57851.1]
  JN084_26465 [QZT56417.1]
  JN084_03195 (MshA) [QZT57637.1]
  JN084_04375 [QZT57858.1]
  JN084_01070 [QZT57253.1]
  JN084_12540 [QZT59958.1]
  JN084_05140 [QZT57994.1]
  JN084_26475 [QZT56419.1]
  JN084_03985 [QZT57788.1]
  JN084_07470 (fragment) [QZT58424.1]
  JN084_15925 [QZT54544.1]
  JN084_17765 [QZT54873.1]
  JN084_07510 [QZT58431.1]
  JN084_22185 (GlgA) [QZT55635.1]
  JN084_26460 [QZT56416.1]
  JN084_15075 [QZT54387.1]
  JN084_10190 [QZT58897.1]
  JN084_28965 [QZT60222.1]
GT20
  JN084_26190 [QZT56365.1]
GT28
  JN084_17625 (MurG) [QZT60042.1]
GT35
  JN084_21230 (GlgP) [QZT55472.1]
  JN084_05010 [QZT57970.1]
GT39
  JN084_23955 [QZT55958.1]
GT51
  JN084_04465 [QZT57875.1]
  JN084_27400 (Pona2) [QZT56586.1]
  JN084_29970 [QZT57044.1]
GT53
  JN084_28515 [QZT56785.1]
  JN084_28510 [QZT56784.1]
  JN084_28505 [QZT56783.1]
GT81
  JN084_22205 [QZT55638.1]
GT85
  JN084_28500 [QZT60210.1]
GT87
  JN084_22395 [QZT60130.1]
  JN084_17730 [QZT54867.1]
GT89
  JN084_28585 [QZT60213.1]
GT119
  JN084_17630 (FtsW) [QZT54847.1]
  JN084_00275 [QZT57111.1]
GT121
  JN084_26480 [QZT56420.1]
GTnc
  JN084_19145 [QZT60065.1]
  JN084_12375 [QZT59276.1]
PL1
  JN084_29860 [QZT57026.1]
CE1
  JN084_15215 [QZT54414.1]
  JN084_14685 [QZT59688.1]
  JN084_09085 [QZT58705.1]
  JN084_28575 [QZT56795.1]
  JN084_29715 [QZT57001.1]
  JN084_28580 [QZT56796.1]
  JN084_05000 [QZT57968.1]
  JN084_27995 [QZT60204.1]
CE4
  JN084_15660 [QZT54498.1]
  JN084_23185 [QZT55815.1]
CE5
  JN084_06290 [QZT58209.1]
  JN084_01570 [QZT57340.1]
  JN084_29340 [QZT56933.1]
  JN084_09200 [QZT58722.1]
  JN084_15435 [QZT54453.1]
  JN084_06300 [QZT58211.1]
  JN084_06295 [QZT58210.1]
  JN084_29395 [QZT56942.1]
  JN084_16710 [QZT60025.1]
CE14
  JN084_22325 (MshB) [QZT55661.1]
  JN084_23255 (McA) [QZT55827.1]
CEnc
  JN084_05480 [QZT58056.1]
CBM48+GH13
  JN084_29025 (GlgX) [QZT56874.1]
  JN084_21240 (GlgB) [QZT55474.1]
  JN084_13650 (TreZ) [QZT59506.1]
  JN084_13660 (GlgX) [QZT59508.1]